EMBL GEMs Neosynechococcus sphagnicola sy1 CAUP A 1101: Nitrogen metabolism
Organism: Neosynechococcus sphagnicola sy1 CAUP A 1101
5 reactions and 9 genes.
The model file names no subsystems; reactions are grouped by the subsystem or pathway that their identifiers have in BiGG, VMH, KEGG or MetaCyc, so a group may be only a fragment of its pathway.

1. Carbamate kinase (CBMKr), EC 2.7.2.2
   ATP + CO2 + Ammonium <=> ADP + Carbamoyl phosphate + 2 H+  (cytosol)

2. GLYCL 2 (GLYCL_2), EC 2.1.2.10
   CO2 + 5,10-Methylenetetrahydrofolate + NADH + Ammonium => Glycine + NAD+ + 5,6,7,8-Tetrahydrofolate  (cytosol)
   Genes: WP_036531591.1

3. Nitrogenase (NIT1b)
   16 ATP + 16 H2O + 4 Ferredoxin (reduced form 4:2) + Nitrogen => 16 ADP + 6 H+ + H2 + 2 Ammonium + 16 Phosphate + 4 Ferredoxin (oxidized form 4:2)  (cytosol)
   Genes: WP_036530746.1 and WP_036530750.1 and WP_036530760.1 and WP_036530761.1 and WP_036530763.1 and WP_036530764.1 and WP_036530863.1

4. Nitric oxide dioxygenase (NODOx), EC 1.14.12.17
   NADH + 2 Nitric oxide + 2 O2 => H+ + NAD+ + 2 Nitrate  (cytosol)
   Genes: WP_036533243.1

5. Nitric oxide dioxygenase (NODOy), EC 1.14.12.17
   NADPH + 2 Nitric oxide + 2 O2 => H+ + NADP+ + 2 Nitrate  (cytosol)
   Genes: WP_036533243.1